Taurine and hypotaurine metabolism - Paraburkholderia phytofirmans PsJN
KEGG pathway bpy00430
Organism: Paraburkholderia phytofirmans PsJN (Prokaryotes > Bacteria > Betaproteobacteria > Paraburkholderia)
Genes are placed on KEGG's reference pathway by orthology. The organism may not use every step.
Class: Metabolism > Metabolism of other amino acids

Phosphate acetyltransferase-acetate kinase pathway, acetyl-CoA => acetate (module M00579, complete in this genome)
Step 1: Acetyl-CoA <=> Acetyl phosphate. Acetyl-CoA + Orthophosphate <=> CoA + Acetyl phosphate (R00230, EC 2.3.1.8). Catalysed by phosphate acetyltransferase: Bphyt_4368, Bphyt_5578.
Step 2: Acetyl phosphate <=> Acetate. ATP + Acetate <=> ADP + Acetyl phosphate (R00315, EC 2.7.2.1). Catalysed by acetate kinase: Bphyt_5272.

Further reactions
* Sulfoacetaldehyde => Acetyl phosphate + Sulfite. Sulfoacetaldehyde + Orthophosphate <=> Acetyl phosphate + Sulfite (R05651, EC 2.3.3.15). Catalysed by sulfoacetaldehyde acetyltransferase: Bphyt_4369.
* Sulfoacetate => Sulfoacetyl-CoA. Sulfoacetate + CoA + ATP <=> Sulfoacetyl-CoA + AMP + Diphosphate (R13030, EC 6.2.1.-). Catalysed by sulfoacetate-CoA ligase: Bphyt_4383.
* Sulfoacetyl-CoA => Sulfoacetaldehyde. Sulfoacetaldehyde + CoA + NADP+ <=> Sulfoacetyl-CoA + NADPH + H+ (R09557, EC 1.2.1.81). Catalysed by sulfoacetaldehyde dehydrogenase: Bphyt_4382.
* L-Glutamate => 2-Oxoglutarate. L-Glutamate + NAD+ + H2O <=> 2-Oxoglutarate + Ammonia + NADH + H+ (R00243, EC 1.4.1.2). Catalysed by glutamate dehydrogenase: Bphyt_4527.
* Taurine => Sulfoacetaldehyde. Taurine + H2O + 2 Ferricytochrome c <=> Sulfoacetaldehyde + Ammonia + 2 Ferrocytochrome c + 2 H+ (R01685, EC 1.4.2.-). Catalysed by taurine dehydrogenase small subunit: Bphyt_4362; taurine dehydrogenase large subunit: Bphyt_4363.
* Taurine => 5-L-Glutamyl-taurine. (5-L-Glutamyl)-peptide + Taurine <=> Peptide + 5-L-Glutamyl-taurine (R01687, EC 2.3.2.2). Catalysed by gamma-glutamyltranspeptidase / glutathione hydrolase: Bphyt_2827, Bphyt_3315, Bphyt_4301, Bphyt_4650.
* L-Alanine <=> Pyruvate. L-Alanine + NAD+ + H2O <=> Pyruvate + Ammonia + NADH + H+ (R00396, EC 1.4.1.1). Catalysed by alanine dehydrogenase: Bphyt_5117, Bphyt_7155.

Compounds on the reference map, across all species
Pyruvate; Acetyl-CoA; L-Glutamate; 2-Oxoglutarate; Acetate; L-Alanine; Acetaldehyde; Sulfite; L-Cysteine; Acetyl phosphate; Taurine; L-Cysteate; Hypotaurine; Sulfoacetaldehyde; 3-Sulfino-L-alanine; Cysteamine; Taurocyamine; N-Phosphotaurocyamine; Taurocholate; 2-Hydroxyethanesulfonate; 5-L-Glutamyl-taurine; Aminoacetaldehyde; Sulfoacetate; Sulfoacetyl-CoA

Modules complete in this genome
* Phosphate acetyltransferase-acetate kinase pathway, acetyl-CoA => acetate (M00579)

Related pathways
* Cysteine and methionine metabolism; Cyanoamino acid metabolism; Glutathione metabolism; Pyruvate metabolism; Sulfur metabolism
